A KEGG organism pathway
Organism: Polyangium aurulentum (Prokaryotes > Bacteria > Myxococcota > Polyangium)
Derived from the reference map by orthology, which does not show that the pathway is active here.

Reaction sequence 1:
(1) 5-Amino-6-(1-D-ribitylamino)uracil => 5-Amino-5-(4-hydroxybenzyl)-6-(D-ribitylimino)-5,6-dihydrouracil. 5-Amino-6-(1-D-ribitylamino)uracil + L-Tyrosine + S-Adenosyl-L-methionine <=> 5-Amino-5-(4-hydroxybenzyl)-6-(D-ribitylimino)-5,6-dihydrouracil + Iminoglycine + L-Methionine + 5'-Deoxyadenosine (R12161, EC 2.5.1.147). Catalysed by FO synthase: cofG (E8A73_035595); 5-amino-6-(D-ribitylamino)uracil---L-tyrosine 4-hydroxyphenyl transferase: cofH (E8A73_035590).
(2) 5-Amino-5-(4-hydroxybenzyl)-6-(D-ribitylimino)-5,6-dihydrouracil => 7,8-Didemethyl-8-hydroxy-5-deazariboflavin. 5-Amino-5-(4-hydroxybenzyl)-6-(D-ribitylimino)-5,6-dihydrouracil + S-Adenosyl-L-methionine <=> 7,8-Didemethyl-8-hydroxy-5-deazariboflavin + Ammonia + L-Methionine + 5'-Deoxyadenosine (R12162, EC 4.3.1.32). Catalysed by FO synthase: cofG.
(3) New starting compound: (2S)-2-Phospholactate => (2S)-Lactyl-2-diphospho-5'-guanosine. (2S)-2-Phospholactate + GTP <=> (2S)-Lactyl-2-diphospho-5'-guanosine + Diphosphate (R09397, EC 2.7.7.68). Catalysed by 2-phospho-L-lactate/phosphoenolpyruvate guanylyltransferase: cofC (E8A73_035585).
(4) (2S)-Lactyl-2-diphospho-5'-guanosine + 7,8-Didemethyl-8-hydroxy-5-deazariboflavin => Coenzyme F420-0. 7,8-Didemethyl-8-hydroxy-5-deazariboflavin + (2S)-Lactyl-2-diphospho-5'-guanosine <=> Coenzyme F420-0 + GMP (R09398, EC 2.7.8.28). Catalysed by LPPG:FO 2-phospho-L-lactate transferase: cofD (E8A73_035580).
(5) Coenzyme F420-0 => Coenzyme F420-1. Coenzyme F420-0 + GTP + L-Glutamate <=> Coenzyme F420-1 + GDP + Orthophosphate (R09399, EC 6.3.2.31). Catalysed by coenzyme F420-0:L-glutamate ligase / coenzyme F420-1:gamma-L-glutamate ligase: cofE (E8A73_035575).
(6) Coenzyme F420-1 => Coenzyme F420. Coenzyme F420-1 + GTP + L-Glutamate <=> Coenzyme F420 + GDP + Orthophosphate (R09400, EC 6.3.2.34). Catalysed by coenzyme F420-0:L-glutamate ligase / coenzyme F420-1:gamma-L-glutamate ligase: cofE.

Reaction sequence 2 (genes listed for only part of it):
(1) Glycine => L-Serine. 5,10-Methylenetetrahydrofolate + Glycine + H2O <=> Tetrahydrofolate + L-Serine (R00945, EC 2.1.2.1). Catalysed by glycine hydroxymethyltransferase: E8A73_027335.
(2) L-Serine => Hydroxypyruvate. Reaction R00588. No gene is listed for this step.
(3) Hydroxypyruvate => D-Glycerate. Reaction R01388. No gene is listed for this step.
(4) D-Glycerate => 2-Phospho-D-glycerate. D-Glycerate + ATP <=> 2-Phospho-D-glycerate + ADP (R08572, EC 2.7.1.165). Catalysed by glycerate 2-kinase: E8A73_047885.
(5) 2-Phospho-D-glycerate <=> Phosphoenolpyruvate. 2-Phospho-D-glycerate <=> Phosphoenolpyruvate + H2O (R00658, EC 4.2.1.11). Catalysed by enolase 1/2/3: eno (E8A73_006370).
(6) Phosphoenolpyruvate => Oxaloacetate. Orthophosphate + Oxaloacetate <=> H2O + Phosphoenolpyruvate + CO2 (R00345, EC 4.1.1.31). Catalysed by phosphoenolpyruvate carboxylase: E8A73_014740.
(7) Oxaloacetate => (S)-Malate. (S)-Malate + NAD+ <=> Oxaloacetate + NADH + H+ (R00342, EC 1.1.1.37). Catalysed by malate dehydrogenase: mdh (E8A73_025745).
(8) (S)-Malate => L-Malyl-CoA. Reaction R01256. No gene is listed for this step.
(9) L-Malyl-CoA => Glyoxylate. Reaction R00473. No gene is listed for this step.
(10) Glyoxylate => Glycine. Reaction R00588. No gene is listed for this step.

Reaction sequence 3 (genes listed for only part of it):
(1) 3-Phospho-D-glycerate => 3-Phosphonooxypyruvate. 3-Phospho-D-glycerate + NAD+ <=> 3-Phosphonooxypyruvate + NADH + H+ (R01513, EC 1.1.1.95). Catalysed by D-3-phosphoglycerate dehydrogenase / 2-oxoglutarate reductase: serA (E8A73_040705), E8A73_042830.
(2) 3-Phosphonooxypyruvate => O-Phospho-L-serine. O-Phospho-L-serine + 2-Oxoglutarate <=> 3-Phosphonooxypyruvate + L-Glutamate (R04173, EC 2.6.1.52). Catalysed by phosphoserine aminotransferase: serC (E8A73_039610).
(3) O-Phospho-L-serine => L-Serine. Reaction R00582. No gene is listed for this step.

Further reactions:
  Acetate <=> Acetyl-CoA. ATP + Acetate + CoA <=> AMP + Diphosphate + Acetyl-CoA (R00235, EC 6.2.1.1). Catalysed by acetyl-CoA synthetase: acs (E8A73_014255), E8A73_031400, acs (E8A73_041415).
  (2R)-3-Sulfolactate => 3-Sulfopyruvate. (2R)-3-Sulfolactate + NAD+ <=> 3-Sulfopyruvate + NADH + H+ (R07136, EC 1.1.1.37). Catalysed by malate dehydrogenase: mdh.
  Glycerone phosphate <=> D-Fructose 1,6-bisphosphate. D-Fructose 1,6-bisphosphate <=> Glycerone phosphate + D-Glyceraldehyde 3-phosphate (R01068, EC 4.1.2.13). Catalysed by fructose-bisphosphate aldolase, class I: E8A73_001775.
  D-Fructose 1,6-bisphosphate => D-Fructose 6-phosphate. D-Fructose 1,6-bisphosphate + H2O <=> D-Fructose 6-phosphate + Orthophosphate (R00762, EC 3.1.3.11). Catalysed by fructose-1,6-bisphosphatase I: fbp (E8A73_001780).
  D-Fructose 6-phosphate => D-Fructose 1,6-bisphosphate. ATP + D-Fructose 6-phosphate <=> ADP + D-Fructose 1,6-bisphosphate (R00756, EC 2.7.1.11). Catalysed by 6-phosphofructokinase 1: E8A73_029860; ATP-dependent phosphofructokinase / diphosphate-dependent phosphofructokinase: E8A73_016120, E8A73_047480.
  L-Serine => 5,10-Methylenetetrahydromethanopterin. L-Serine + 5,6,7,8-Tetrahydromethanopterin <=> 5,10-Methylenetetrahydromethanopterin + Glycine + H2O (R09099, EC 2.1.2.1). Catalysed by glycine hydroxymethyltransferase: E8A73_027335.
  2-Phospho-D-glycerate <=> 3-Phospho-D-glycerate (R01518, EC 5.4.2.11, 5.4.2.12). Catalysed by 2,3-bisphosphoglycerate-dependent phosphoglycerate mutase: gpmA (E8A73_029060); 2,3-bisphosphoglycerate-independent phosphoglycerate mutase: gpmI (E8A73_000750); 2,3-bisphosphoglycerate-dependent phosphoglycerate mutase: E8A73_020630.
  Phosphoenolpyruvate => Enolpyruvoyl-2-diphospho-5'-guanosine. Phosphoenolpyruvate + GTP <=> Enolpyruvoyl-2-diphospho-5'-guanosine + Diphosphate (R12646, EC 2.7.7.105). Catalysed by 2-phospho-L-lactate/phosphoenolpyruvate guanylyltransferase: cofC.
  Enolpyruvoyl-2-diphospho-5'-guanosine + 7,8-Didemethyl-8-hydroxy-5-deazariboflavin => Dehydro coenzyme F420-0. Enolpyruvoyl-2-diphospho-5'-guanosine + 7,8-Didemethyl-8-hydroxy-5-deazariboflavin <=> GMP + Dehydro coenzyme F420-0 (R12648, EC 2.7.8.28). Catalysed by LPPG:FO 2-phospho-L-lactate transferase: cofD.
  Formate => CO2. Formate + NAD+ <=> H+ + CO2 + NADH (R00519, EC 1.17.1.9). Catalysed by formate dehydrogenase major subunit: fdhF (E8A73_002280), E8A73_039445; formate dehydrogenase iron-sulfur subunit: E8A73_039440; formate dehydrogenase beta subunit: E8A73_017140.
  S-(Hydroxymethyl)glutathione => S-Formylglutathione. S-(Hydroxymethyl)glutathione + NAD+ <=> S-Formylglutathione + NADH + H+ (R06983, EC 1.1.1.284). Catalysed by S-(hydroxymethyl)glutathione dehydrogenase / alcohol dehydrogenase: E8A73_024920.
  S-Formylglutathione => Formate. S-Formylglutathione + H2O <=> Formate + Glutathione (R00527, EC 3.1.2.12). Catalysed by S-formylglutathione hydrolase: fghA (E8A73_024795).

This pathway is Methane metabolism - Polyangium aurulentum.
KEGG pathway pauu00680
Class: Metabolism > Energy metabolism
